MapMan bin: 14 > 1 > 1 > 4
Species: Solanum tuberosum
Database: MapMan bin assignment (Mercator4 v7, UniTato)
Identifier: 14.1.1.4
Parent bin: RNA biosynthesis > DNA-dependent RNA polymerase complexes > RNA polymerase I complex

Genes assigned to this bin (3):
- Soltu.DM.03G017830
- Soltu.DM.05G023560
- Soltu.DM.05G021770
